Alpha-ribazole biosynthesis in Paenibacillus tianmuensis

Class: Nucleoside biosynthesis. Proteins placed by automatic annotation (unreviewed entries).

Sub-pathway: alpha-ribazole from 5,6-dimethylbenzimidazole
Step 1 of 2: nicotinate-nucleotide--dimethylbenzimidazole phosphoribosyltransferase (EC 2.4.2.21). Genes: cobT (SAMN04487970_101618, A0A1G4RIR4)
  5,6-dimethylbenzimidazole + nicotinate beta-D-ribonucleotide = alpha-ribazole 5'-phosphate + nicotinate + H(+) [RHEA:11196]
